A KEGG organism pathway
Organism: Dactylosporangium fulvum (Prokaryotes > Bacteria > Actinomycetota > Dactylosporangium)
The steps and any description are KEGG's general ones. This genome's genes are matched to them by orthology.

Reaction sequence 1 (genes listed for only part of it):
1. Sulfate <=> Adenylyl sulfate. ATP + Sulfate <=> Diphosphate + Adenylyl sulfate (R00529, EC 2.7.7.4). Catalysed by sulfate adenylyltransferase subunit 1: cysN (Dfulv_04970); sulfate adenylyltransferase subunit 2: cysD (Dfulv_04965).
2. Adenylyl sulfate => 3'-Phosphoadenylyl sulfate. Reaction R00509. No gene is listed for this step.
3. 3'-Phosphoadenylyl sulfate => Sulfite. Thioredoxin + 3'-Phosphoadenylyl sulfate <=> Thioredoxin disulfide + Sulfite + Adenosine 3',5'-bisphosphate (R02021, EC 1.8.4.8). Catalysed by phosphoadenosine phosphosulfate reductase: Dfulv_05905.
4. Sulfite <=> Hydrogen sulfide. Hydrogen sulfide + 3 NADP+ + 3 H2O <=> Sulfite + 3 NADPH + 3 H+ (R00858, EC 1.8.1.2). Catalysed by sulfite reductase (NADPH) flavoprotein alpha-component: Dfulv_20280. Alternatively: Hydrogen sulfide + 6 Oxidized ferredoxin + 3 H2O <=> Sulfite + 6 Reduced ferredoxin + 6 H+ (R00859, EC 1.8.7.1). Catalysed by sulfite reductase (ferredoxin): Dfulv_05900.

Further reactions:
- O-Acetyl-L-serine + Hydrogen sulfide => L-Cysteine. O-Acetyl-L-serine + Hydrogen sulfide <=> L-Cysteine + Acetate (R00897, EC 2.5.1.47). Catalysed by cysteine synthase: Dfulv_36275.
- Thiosulfate => Tetrathionate. 2 Thiosulfate + Decylubiquinone <=> Tetrathionate + Decylubiquinol (R07177, EC 1.8.5.2). Catalysed by thiosulfate dehydrogenase (quinone) large subunit: Dfulv_31165, Dfulv_47150.
- 3'-Phosphoadenylyl sulfate => Adenylyl sulfate. 3'-Phosphoadenylyl sulfate + H2O <=> Adenylyl sulfate + Orthophosphate (R00508, EC 3.1.3.7). Catalysed by 3'(2'), 5'-bisphosphate nucleotidase: Dfulv_04960; bifunctional oligoribonuclease and PAP phosphatase NrnA: Dfulv_08080.
- Sulfite => Sulfate. Sulfite + Oxygen + H2O <=> Sulfate + Hydrogen peroxide (R00533, EC 1.8.3.1). Catalysed by sulfite oxidase: Dfulv_25645.
- O-Succinyl-L-homoserine + Hydrogen sulfide => Succinate + L-Homocysteine. O-Succinyl-L-homoserine + Hydrogen sulfide <=> L-Homocysteine + Succinate (R01288, EC 2.5.1.48). Catalysed by cystathionine gamma-synthase: Dfulv_43550.
- Methanethiol => Hydrogen sulfide. Methanethiol + Oxygen + H2O <=> Hydrogen sulfide + Formaldehyde + Hydrogen peroxide (R01851, EC 1.8.3.4). Catalysed by methanethiol oxidase: Dfulv_45985.
- Thiosulfate => Sulfite. Thiosulfate + Cyanide ion <=> Sulfite + Thiocyanate (R01931, EC 2.8.1.1). Catalysed by thiosulfate/3-mercaptopyruvate sulfurtransferase: Dfulv_00195, Dfulv_03910, Dfulv_08530, Dfulv_21570, Dfulv_21915, Dfulv_27570.
- L-Homoserine => O-Succinyl-L-homoserine. Succinyl-CoA + L-Homoserine <=> CoA + O-Succinyl-L-homoserine (R01777, EC 2.3.1.46). Catalysed by homoserine O-acetyltransferase/O-succinyltransferase: Dfulv_13620.
- Alkanesulfonate => Sulfite. Alkanesulfonate + Reduced FMN + Oxygen <=> Aldehyde + FMN + Sulfite + H2O (R07210, EC 1.14.14.5). Catalysed by FMN reductase: Dfulv_09085, Dfulv_30165, Dfulv_35235; alkanesulfonate monooxygenase: Dfulv_06175, Dfulv_12670, Dfulv_22345, Dfulv_25905, Dfulv_27565, Dfulv_32035, Dfulv_32555, Dfulv_33330.
- Methanesulfonic acid => Sulfite. Methanesulfonic acid + Reduced FMN + Oxygen <=> FMN + Sulfite + H2O + Formaldehyde (R10206, EC 1.14.14.34, 1.14.14.5). Catalysed by FMN reductase: Dfulv_09085, Dfulv_30165, Dfulv_35235; alkanesulfonate monooxygenase: Dfulv_06175, Dfulv_12670, Dfulv_22345, Dfulv_25905, Dfulv_27565, Dfulv_32035, Dfulv_32555, Dfulv_33330.

Other genes on the map:
- Dfulv_28065: sulfate ABC transporter ATP-binding protein [K02045; EC 7.3.2.3]
- cysT (Dfulv_28075): sulfate/thiosulfate transport system permease protein [K02046]
- Dfulv_21435: ABC transporter substrate-binding protein [K15553]
- Dfulv_15315: ABC transporter ATP-binding protein [K15555; EC 7.6.2.14]
- Dfulv_21445: ABC transporter ATP-binding protein [K15555; EC 7.6.2.14]
- Dfulv_25920: ABC transporter ATP-binding protein [K15555; EC 7.6.2.14]
- Dfulv_29380: ABC transporter ATP-binding protein [K15555; EC 7.6.2.14]
- Dfulv_32435: ABC transporter ATP-binding protein [K15555; EC 7.6.2.14]
- Dfulv_35305: ATP-binding cassette domain-containing protein [K15555; EC 7.6.2.14]
- Dfulv_28080: sulfate ABC transporter substrate-binding protein [K23163]

This pathway is Sulfur metabolism - Dactylosporangium fulvum.
KEGG pathway dfu00920
Class: Metabolism > Energy metabolism
